Gut microbiome atlas model msp_0723: genome-scale metabolic model of unclassified Clostridiales 5 (metagenomic species pangenome msp_0723)
An automatically built model of a metagenomic species pangenome from the Human Gut Microbiome Atlas. It has no gene rules.

The model has 1466 reactions, 1490 metabolites and 0 genes. Metabolites by compartment: cytosol 1346, boundary 143, extracellularC 1.
The model file names no subsystems; reactions are grouped by the subsystem or pathway that their identifiers have in BiGG, VMH, KEGG or MetaCyc, so a group may be only a fragment of its pathway.

Subsystems (reactions, genes):
- Reactions with no subsystem: 408, 0
- Transport: 154, 0
- Exchange and demand reactions: 134, 0
- Purine metabolism: 66, 0
- Pyrimidine metabolism: 48, 0
- Cysteine and methionine metabolism: 36, 0
- Porphyrin and chlorophyll metabolism: 34, 0
- Arginine and proline metabolism: 25, 0
- Glycine, serine and threonine metabolism: 20, 0
- Fatty acid biosynthesis: 18, 0
- Aminoacyl-tRNA biosynthesis: 18, 0
- Glycolysis / Gluconeogenesis: 17, 0
- Nicotinate and nicotinamide metabolism: 17, 0
- Alanine, aspartate and glutamate metabolism: 17, 0
- Galactose metabolism: 17, 0
- Terpenoid backbone biosynthesis: 16, 0
- Pentose phosphate pathway: 15, 0
- Starch and sucrose metabolism: 14, 0
- Phenylalanine, tyrosine and tryptophan biosynthesis: 13, 0
- Amino sugar and nucleotide sugar metabolism: 12, 0
- Glycerolipid metabolism: 12, 0
- One carbon pool by folate: 12, 0
- Drug metabolism - other enzymes: 12, 0
- Lysine biosynthesis: 11, 0
- Benzoate degradation: 10, 0
- Thiamine metabolism: 10, 0
- Pantothenate and CoA biosynthesis: 9, 0
- Pyruvate metabolism: 9, 0
- Phenylalanine metabolism: 9, 0
- Steroid hormone biosynthesis: 9, 0
- Peptidoglycan biosynthesis: 9, 0
- Citrate cycle (TCA cycle): 8, 0
- Glyoxylate and dicarboxylate metabolism: 8, 0
- Tryptophan metabolism: 8, 0
- Primary bile acid biosynthesis: 8, 0
- Valine, leucine and isoleucine biosynthesis: 8, 0
- Nitrogen metabolism: 7, 0
- Cyanoamino acid metabolism: 7, 0
- Ubiquinone and other terpenoid-quinone biosynthesis: 7, 0
- Selenocompound metabolism: 7, 0
- Methane metabolism: 6, 0
- Vitamin B6 metabolism: 6, 0
- Pentose and glucuronate interconversions: 6, 0
- Glycerophospholipid metabolism: 6, 0
- Sphingolipid metabolism: 6, 0
- Butanoate metabolism: 6, 0
- alpha-Linolenic acid metabolism: 6, 0
- Glutathione metabolism: 5, 0
- Propanoate metabolism: 5, 0
- Inositol phosphate metabolism: 5, 0
- Lipopolysaccharide biosynthesis: 5, 0
- Riboflavin metabolism: 4, 0
- Sulfur metabolism: 4, 0
- Fructose and mannose metabolism: 4, 0
- Folate biosynthesis: 4, 0
- Valine, leucine and isoleucine degradation: 4, 0
- Histidine metabolism: 4, 0
- Aminobenzoate degradation: 4, 0
- Chloroalkane and chloroalkene degradation: 4, 0
- Taurine and hypotaurine metabolism: 3, 0
- D-Glutamine and D-glutamate metabolism: 3, 0
- Streptomycin biosynthesis: 3, 0
- D-Alanine metabolism: 3, 0
- Carbon fixation in photosynthetic organisms: 3, 0
- Biotin metabolism: 3, 0
- Fatty Acid Degradation: 3, 0
- Flavone and flavonol biosynthesis: 3, 0
- Nitrotoluene degradation: 3, 0
- Synthesis and degradation of ketone bodies: 2, 0
- Lysine degradation: 2, 0
- L-idonate degradation: 2, 0
- Tyrosine metabolism: 2, 0
- Ascorbate and aldarate metabolism: 2, 0
- Caprolactam degradation: 2, 0
- Phosphonate and phosphinate metabolism: 2, 0
- Phenylpropanoid biosynthesis: 2, 0
- Styrene degradation: 2, 0
- Atrazine degradation: 2, 0
- Butirosin and neomycin biosynthesis: 2, 0
- Limonene and pinene degradation: 2, 0
- Ether lipid metabolism: 2, 0
- Lipoic acid metabolism: 2, 0
- Retinol metabolism: 2, 0
- (aminomethyl)phosphonate degradation: 1, 0
- pyruvate fermentation to acetate and lactate I: 1, 0
- superoxide radicals degradation: 1, 0
- S-methyl-5-thio-alpha-D-ribose 1-phosphate degradation II: 1, 0
- beta-Alanine metabolism: 1, 0
- glycerol degradation V: 1, 0
- choline-O-sulfate degradation: 1, 0
- Toluene degradation: 1, 0
- sedoheptulose bisphosphate bypass: 1, 0
- L-lysine biosynthesis I: 1, 0
- superpathway of seleno-compound metabolism: 1, 0
- C5-Branched dibasic acid metabolism: 1, 0
- D-Arginine and D-ornithine metabolism: 1, 0
- lactose degradation II: 1, 0
- Chlorocyclohexane and chlorobenzene degradation: 1, 0
- poly(ribitol phosphate) wall teichoic acid biosynthesis I (B. subtilis): 1, 0
- acetyl-CoA fermentation to butanoate II: 1, 0
- Biosynthesis of ansamycins: 1, 0
- glycine betaine biosynthesis IV (from glycine): 1, 0
- L-tyrosine degradation IV (to 4-methylphenol): 1, 0
- long-chain fatty acid activation: 1, 0
- N-Glycan biosynthesis: 1, 0
- Glycosphingolipid biosynthesis - ganglio series: 1, 0
- Penicillin and cephalosporin biosynthesis: 1, 0
- UREA CYCLE: 1, 0
- vancomycin resistance I: 1, 0
- Biosynthesis of unsaturated fatty acids: 1, 0
- enterobacterial common antigen biosynthesis: 1, 0
- superpathway of branched chain amino acid biosynthesis: 1, 0
- superpathway of phospholipid biosynthesis I (bacteria): 1, 0
- fructoselysine and psicoselysine degradation: 1, 0
- 1,5-anhydrofructose degradation: 1, 0
- sulfide oxidation III (persulfide dioxygenase): 1, 0
- ketogluconate metabolism: 1, 0
- ATP biosynthesis: 1, 0
- L-leucine degradation I: 1, 0

Biomass reaction Biomass_Bacteria: 54.613 H2O + 59.98 ATP + 0.001787 NAD + 4.5e-05 NADH + 0.000335 NADPH + 0.000112 NADP + 0.000168 CoA + 0.01128 NH3 + 0.000223 FAD + 0.000223 Pyridoxal phosphate + 0.000223 S-Adenosyl-L-methionine + 0.000279 Acetyl-CoA + 0.2557 L-Glutamate + 0.000223 Heme + 0.003008 Mn2+ + 0.5953 Glycine + 0.003008 Zn2+ + 0.4991 L-Alanine + 0.2091 GTP + 0.3334 L-Lysine + 0.2342 L-Aspartate + 0.000223 GSH + 0.00376 Sulfate + 0.2874 L-Arginine + 0.1298 CTP + 0.2557 L-Glutamine + 0.2097 L-Serine + 0.000223 TPP + 0.003008 Cu2+ + 0.1493 L-Methionine + 0.1401 UTP + 0.004512 Ca2+ + 0.05523 L-Tryptophan + 0.18 L-Phenylalanine + 0.134 L-Tyrosine + 3.1e-05 Malonyl-CoA + 9.8e-05 Succinyl-CoA + 0.08899 L-Cysteine + 0.000223 Tetrahydrofolate + 0.004512 Cl- + 0.4378 L-Leucine + 0.02481 dATP + 0.03327 Putrescine + 0.0921 L-Histidine + 0.000223 5-10-Methylenetetrahydrofolate + 0.2148 L-Proline + 0.2342 L-Asparagine + 0.003008 Co2+ + 0.4119 L-Valine + 0.2465 L-Threonine + 0.000223 10-Formyltetrahydrofolate + 0.000223 Chorismate + 0.000223 Riboflavin + 0.02561 dGTP + 0.007519 Mg + 0.006744 Spermidine + 0.2823 L-Isoleucine + 0.000223 5-Methyltetrahydrofolate + 0.02561 dCTP + 0.02481 TTP + 0.000223 Siroheme + 5.5e-05 Bactoprenyl diphosphate + 0.006767 Fe2+ + 0.006767 fe3 + 0.001345 two linked disacharide tripeptide murein units (uncrosslinked, middle of chain) + 0.000605 two disacharide linked murein units, tripeptide crosslinked tetrapeptide (A2pm->D-ala) (middle of chain) + 0.005381 two linked disacharide tetrapeptide murein units (uncrosslinked, middle of chain) + 0.005448 two disacharide linked murein units, tetrapeptide corsslinked tetrapeptide (A2pm->D-ala) (middle of chain) + 0.000673 three disacharide linked murein units (tetrapeptide crosslinked tetrapeptide (A2pm->D-ala) & tetrapeptide corsslinked tetrapeptide (A2pm->D-ala)) (middle of chain) => 59.81 ADP + 58.8062 Phosphate + 0.7498 PPi + 59.81 H+ + Biomass